AGORA2 Clostridium beijerinckii G117: Peptide metabolism
Organism: Clostridium beijerinckii G117
18 reactions and 9 genes.

1. Hydrolysis of L-alanyl-L-aspartate, EC 3.4.11.23
   L-alanyl-L-aspartate + H2O <-> L-alanine + L-aspartate  (cytosol)
   Genes: (A599_RS0110100 or WP_017210369.1 or A599_RS0108145 or WP_017210048.1 or A599_RS0105855) or A599_RS0111385 or A599_RS0111220 or A599_RS0106270 or A599_RS0105730

2. Hydrolysis of L-alanyl-L-glutamine, EC 3.4.11.23
   L-alanyl-L-glutamine + H2O <-> L-alanine + L-glutamine  (cytosol)
   Genes: (A599_RS0105855 or WP_017210048.1 or A599_RS0108145 or WP_017210369.1 or A599_RS0110100) or A599_RS0111385 or A599_RS0111220 or A599_RS0106270 or A599_RS0105730

3. Hydrolysis of L-alanyl-L-glutamate, EC 3.4.11.23
   L-alanyl-L-glutamate + H2O <-> L-alanine + L-glutamate  (cytosol)
   Genes: (WP_017210048.1 or A599_RS0105855 or A599_RS0110100 or WP_017210369.1 or A599_RS0108145) or A599_RS0111385 or A599_RS0111220 or A599_RS0106270 or A599_RS0105730

4. Hydrolysis of L-alanylglycine, EC 3.4.11.23
   L-alanylglycine + H2O <-> L-alanine + Glycine  (cytosol)
   Genes: (A599_RS0108145 or A599_RS0110100 or WP_017210369.1 or A599_RS0105855 or WP_017210048.1) or A599_RS0111385 or A599_RS0111220 or A599_RS0106270 or A599_RS0105730

5. Hydrolysis of L-alanyl-L-histidine, EC 3.4.11.23
   L-alanyl-L-histidine + H2O <-> L-alanine + L-histidine  (cytosol)
   Genes: (WP_017210048.1 or A599_RS0105855 or WP_017210369.1 or A599_RS0110100 or A599_RS0108145) or A599_RS0111385 or A599_RS0111220 or A599_RS0106270 or A599_RS0105730

6. Hydrolysis of L-alanyl-L-leucine, EC 3.4.11.23
   L-alanyl-L-leucine + H2O <-> L-alanine + L-leucine  (cytosol)
   Genes: (A599_RS0110100 or WP_017210369.1 or A599_RS0108145 or WP_017210048.1 or A599_RS0105855) or A599_RS0111385 or A599_RS0111220 or A599_RS0106270 or A599_RS0105730

7. Hydrolysis of L-alanyl-L-threonine, EC 3.4.11.23
   L-alanyl-L-threonine + H2O <-> L-alanine + L-threonine  (cytosol)
   Genes: (A599_RS0105855 or WP_017210048.1 or A599_RS0108145 or A599_RS0110100 or WP_017210369.1) or A599_RS0111385 or A599_RS0111220 or A599_RS0106270 or A599_RS0105730

8. Hydrolysis of L-methionyl-L-alanine, EC 3.4.11.23
   H2O + L-methionyl-L-alanine <-> L-alanine + L-methionine  (cytosol)
   Genes: (A599_RS0108145 or A599_RS0110100 or WP_017210369.1 or A599_RS0105855 or WP_017210048.1) or A599_RS0111385 or A599_RS0111220 or A599_RS0106270 or A599_RS0105730

9. Hydrolysis of Glycyl-L-methionine, EC 3.4.11.23
   Glycyl-L-methionine + H2O <-> Glycine + L-methionine  (cytosol)
   Genes: (A599_RS0108145 or WP_017210369.1 or A599_RS0110100 or A599_RS0105855 or WP_017210048.1) or A599_RS0111385 or A599_RS0111220 or A599_RS0106270 or A599_RS0105730

10. Hydrolysis of Glycyl-L-asparagine, EC 3.4.11.23
   Glycyl-L-asparagine + H2O <-> L-asparagine + Glycine  (cytosol)
   Genes: (WP_017210048.1 or A599_RS0105855 or A599_RS0110100 or WP_017210369.1 or A599_RS0108145) or A599_RS0111385 or A599_RS0111220 or A599_RS0106270 or A599_RS0105730

11. Hydrolysis of Glycyl-L-aspartate, EC 3.4.11.23
   Glycyl-L-aspartate + H2O <-> L-aspartate + Glycine  (cytosol)
   Genes: (A599_RS0105855 or WP_017210048.1 or A599_RS0108145 or A599_RS0110100 or WP_017210369.1) or A599_RS0111385 or A599_RS0111220 or A599_RS0106270 or A599_RS0105730

12. Hydrolysis of Glycyl-L-glutamine, EC 3.4.11.23
   Glycyl-L-glutamine + H2O <-> L-glutamine + Glycine  (cytosol)
   Genes: (WP_017210048.1 or A599_RS0105855 or A599_RS0110100 or WP_017210369.1 or A599_RS0108145) or A599_RS0111385 or A599_RS0111220 or A599_RS0106270 or A599_RS0105730

13. Hydrolysis of Glycyl-L-glutamate, EC 3.4.11.23
   Glycyl-L-glutamate + H2O <-> L-glutamate + Glycine  (cytosol)
   Genes: (A599_RS0108145 or WP_017210369.1 or A599_RS0110100 or A599_RS0105855 or WP_017210048.1) or A599_RS0111385 or A599_RS0111220 or A599_RS0106270 or A599_RS0105730

14. Hydrolysis of Glycylleucine, EC 3.4.11.2
   Glycylleucine + H2O <-> Glycine + L-leucine  (cytosol)
   Genes: (WP_017210369.1 or A599_RS0110100 or A599_RS0108145 or WP_017210048.1 or A599_RS0105855) or A599_RS0111385 or A599_RS0111220 or A599_RS0106270 or A599_RS0105730

15. Hydrolysis of Glycylphenylalanine, EC 3.4.11.2
   Glycylphenylalanine + H2O <-> Glycine + L-phenylalanine  (cytosol)
   Genes: (A599_RS0105855 or WP_017210048.1 or A599_RS0108145 or A599_RS0110100 or WP_017210369.1) or A599_RS0111385 or A599_RS0111220 or A599_RS0106270 or A599_RS0105730

16. Hydrolysis of Prolylglycine, EC 3.4.13.18
   Glycylproline + H2O <-> Glycine + L-proline  (cytosol)
   Genes: (A599_RS0105855 or WP_017210048.1 or A599_RS0108145 or A599_RS0110100 or WP_017210369.1) or A599_RS0111385 or A599_RS0111220 or A599_RS0106270 or A599_RS0105730

17. Hydrolysis of Glycyl-L-tyrosine, EC 3.4.11.23
   Glycyl-L-tyrosine + H2O <-> Glycine + L-tyrosine  (cytosol)
   Genes: (A599_RS0108145 or WP_017210369.1 or A599_RS0110100 or A599_RS0105855 or WP_017210048.1) or A599_RS0111385 or A599_RS0111220 or A599_RS0106270 or A599_RS0105730

18. Gly-Cys aminopeptidase
   Gly-Cys + H2O -> L-cysteine + Glycine  (cytosol)
   Genes: (WP_017210048.1 or A599_RS0105855 or A599_RS0110100 or WP_017210369.1 or A599_RS0108145) or A599_RS0111385 or A599_RS0111220 or A599_RS0106270 or A599_RS0105730

Genes: A599_RS0110100, WP_017210369.1, A599_RS0108145, WP_017210048.1, A599_RS0105855, A599_RS0111385, A599_RS0111220, A599_RS0106270, A599_RS0105730